One subsystem of EMBL GEMs Octadecabacter arcticus 238, a genome-scale metabolic model of Octadecabacter arcticus 238: 5 reactions and 6 genes.
The model file names no subsystems; reactions are grouped by the subsystem or pathway that their identifiers have in BiGG, VMH, KEGG or MetaCyc, so a group may be only a fragment of its pathway.

reaction | equation | compartment | EC | gene rule | PMID
Lacaldehyde reductase (R-propane-1,2-diol forming) | H+ + D-Lactaldehyde + NADH ⇌ (R)-Propane-1,2-diol + NAD+ | cytosol | 1.1.1.77 | WP_015493563.1 | -
Methylglyoxal synthase | Dihydroxyacetone phosphate → Methylglyoxal + Phosphate | cytosol | 4.2.3.3 | none (spontaneous) | -
Aldose reductase (methylglyoxal) | H+ + Methylglyoxal + NADPH → Acetol + NADP+ | cytosol | 1.1.1.- | WP_015494427.1 or WP_015497806.1 | -
Lactoylglutathione lyase | Reduced glutathione + Methylglyoxal → (R)-S-Lactoylglutathione | cytosol | 4.4.1.5 | WP_015494124.1 | -
Hydroxyacylglutathione hydrolase | H2O + (R)-S-Lactoylglutathione → Reduced glutathione + H+ + D-Lactate | cytosol | 3.1.2.6 | WP_015493998.1 or WP_015495965.1 | -

Genes: WP_015494427.1, WP_015497806.1, WP_015493998.1, WP_015495965.1, WP_015493563.1, WP_015494124.1

Subsystem: Methylglyoxal Metabolism